Pyridoxal 5'-phosphate biosynthesis in Actinobacillus ureae ATCC 25976

Class: Cofactor biosynthesis. Proteins placed by automatic annotation (unreviewed entries).

Member: pyridoxal 5'-phosphate synthase (glutamine hydrolyzing) (EC 4.3.3.6). Genes: pdxS (HMPREF0027_1024, E8KGQ7)
  aldehydo-D-ribose 5-phosphate + D-glyceraldehyde 3-phosphate + L-glutamine = pyridoxal 5'-phosphate + L-glutamate + phosphate + 3 H2O + H(+) [RHEA:31507]
Member: pyridoxal 5'-phosphate synthase (glutamine hydrolyzing) (EC 4.3.3.6); glutaminase (EC 3.5.1.2). Genes: pdxT (HMPREF0027_1025, E8KGQ8)
  aldehydo-D-ribose 5-phosphate + D-glyceraldehyde 3-phosphate + L-glutamine = pyridoxal 5'-phosphate + L-glutamate + phosphate + 3 H2O + H(+) [RHEA:31507]
  L-glutamine + H2O = L-glutamate + NH4(+) [RHEA:15889]
